Organism: Mus musculus (translated from human by orthology)

Regulation collected from pathway and interaction resources:
Lyn (Tyrosine-protein kinase Lyn) acts on [this gene product] [HPRD, PhosphoPoint; PMID 10206997, 12810716]
Mapkapk2 (MAP kinase-activated protein kinase 2) inhibits [this gene product] [SIGNOR, iPTMnet; PMID 21323643]
Signalling regulators without a cited paper, each activates [this gene product]: Lgals8 [Wang]
Signalling regulators without a cited paper, each acts on [this gene product]: Prkaca [PhosphoSite, iPTMnet, phosphoELM]
Phosphorylation at Ser140 by Prkaca [PhosphoSite, phosphoELM]
Phosphorylation at Ser147 by Mapkapk2 [SIGNOR; PMID 21323643]
Binding partners, no direction known: [this gene product] [HINT, HPRD; PMID 17727341, 22223051, 11566027]

Target: Pde4a
Identifier: O89084
Protein name: 3',5'-cyclic-AMP phosphodiesterase 4A